# Propanoate metabolism - Isoptericola variabilis
KEGG pathway iva00640
Organism: Isoptericola variabilis (Prokaryotes > Bacteria > Actinomycetota > Isoptericola)
Derived from the reference map by orthology, which does not show that the pathway is active here.
Class: Metabolism > Carbohydrate metabolism

## Reactions
* Propanoyl-CoA <=> Propenoyl-CoA. Propanoyl-CoA + Oxygen <=> Propenoyl-CoA + Hydrogen peroxide (R12356, EC 1.3.3.6). Catalysed by acyl-CoA oxidase: Isova_0336.
* Propanoyl-CoA => (S)-Methylmalonyl-CoA. ATP + Propanoyl-CoA + HCO3- <=> ADP + Orthophosphate + (S)-Methylmalonyl-CoA (R01859, EC 6.4.1.3). Catalysed by acetyl-CoA/propionyl-CoA/long-chain acyl-CoA carboxylase, biotin carboxylase, biotin carboxyl carrier protein: Isova_0982; propionyl-CoA/long-chain acyl-CoA carboxylase carboxyl transferase subunit: Isova_0990.
* Oxaloacetate + Propanoyl-CoA <=> 2-Methylcitrate. 2-Methylcitrate + CoA <=> Propanoyl-CoA + Oxaloacetate + H2O (R00931, EC 2.3.3.5). Catalysed by 2-methylcitrate synthase: Isova_2322.
* 2-Methylcitrate => (Z)-But-2-ene-1,2,3-tricarboxylate. 2-Methylcitrate <=> (Z)-But-2-ene-1,2,3-tricarboxylate + H2O (R04424, EC 4.2.1.79). Catalysed by 2-methylcitrate dehydratase: Isova_2320.
* (Z)-But-2-ene-1,2,3-tricarboxylate <=> (2S,3R)-3-Hydroxybutane-1,2,3-tricarboxylate. (2S,3R)-3-Hydroxybutane-1,2,3-tricarboxylate <=> (Z)-But-2-ene-1,2,3-tricarboxylate + H2O (R04425, EC 4.2.1.99). Catalysed by aconitate hydratase A / 2-methylisocitrate dehydratase: Isova_1774.
* (2S,3R)-3-Hydroxybutane-1,2,3-tricarboxylate <=> Succinate. (2S,3R)-3-Hydroxybutane-1,2,3-tricarboxylate <=> Pyruvate + Succinate (R00409, EC 4.1.3.30). Catalysed by isocitrate/methylisocitrate lyase: Isova_0887; methylisocitrate lyase: Isova_2321.
* Propanoyl-CoA <=> Propionyladenylate. Propionyladenylate + CoA <=> AMP + Propanoyl-CoA (R00926, EC 6.2.1.1). Catalysed by acetyl-CoA synthetase: Isova_0381.
* Propionyladenylate <=> Propanoate. ATP + Propanoate <=> Diphosphate + Propionyladenylate (R01354, EC 6.2.1.1). Catalysed by acetyl-CoA synthetase: Isova_0381.
* Propanoyl phosphate <=> Propanoyl-CoA. Propanoyl-CoA + Orthophosphate <=> Propanoyl phosphate + CoA (R00921, EC 2.3.1.8). Catalysed by phosphate acetyltransferase: Isova_0729.
* Thiamin diphosphate + 2-Oxobutanoate => 2-(alpha-Hydroxypropyl)thiamine diphosphate. 2-Oxobutanoate + Thiamin diphosphate <=> 2-(alpha-Hydroxypropyl)thiamine diphosphate + CO2 (R10996, EC 1.2.4.4). Catalysed by 2-oxoisovalerate dehydrogenase E1 component subunit alpha: Isova_0253, Isova_0516; 2-oxoisovalerate dehydrogenase E1 component subunit beta: Isova_0254, Isova_0517.
* 2-(alpha-Hydroxypropyl)thiamine diphosphate + Enzyme N6-(lipoyl)lysine <=> Enzyme N6-(S-propyldihydrolipoyl)lysine + Thiamin diphosphate (R10997, EC 1.2.4.4). Catalysed by 2-oxoisovalerate dehydrogenase E1 component subunit alpha: Isova_0253, Isova_0516; 2-oxoisovalerate dehydrogenase E1 component subunit beta: Isova_0254, Isova_0517.
* Enzyme N6-(S-propyldihydrolipoyl)lysine => Enzyme N6-(dihydrolipoyl)lysine + Propanoyl-CoA. Propanoyl-CoA + Enzyme N6-(dihydrolipoyl)lysine <=> CoA + Enzyme N6-(S-propyldihydrolipoyl)lysine (R10998, EC 2.3.1.168). Catalysed by 2-oxoisovalerate dehydrogenase E2 component (dihydrolipoyl transacylase): Isova_0255, Isova_0518.
* Enzyme N6-(dihydrolipoyl)lysine => Enzyme N6-(lipoyl)lysine. Enzyme N6-(dihydrolipoyl)lysine + NAD+ <=> Enzyme N6-(lipoyl)lysine + NADH + H+ (R07618, EC 1.8.1.4). Catalysed by dihydrolipoyl dehydrogenase: Isova_2133.
* Propanoate <=> Propanoyl phosphate. ATP + Propanoate <=> ADP + Propanoyl phosphate (R01353, EC 2.7.2.1). Catalysed by acetate kinase: Isova_0728.
* Acetyl-CoA => Malonyl-CoA. ATP + Acetyl-CoA + HCO3- <=> ADP + Orthophosphate + Malonyl-CoA (R00742, EC 6.4.1.2). Catalysed by acetyl-CoA/propionyl-CoA/long-chain acyl-CoA carboxylase, biotin carboxylase, biotin carboxyl carrier protein: Isova_0982.
* Succinate <=> Succinyl-CoA. ATP + Succinate + CoA <=> ADP + Orthophosphate + Succinyl-CoA (R00405, EC 6.2.1.5). Catalysed by succinyl-CoA synthetase alpha subunit: Isova_0762; succinyl-CoA synthetase beta subunit: Isova_0761.
* 2-Hydroxybutanoic acid <=> 2-Oxobutanoate. 2-Hydroxybutanoic acid + NAD+ <=> 2-Oxobutanoate + NADH + H+ (R01000, EC 1.1.1.27). Catalysed by L-lactate dehydrogenase: Isova_1262.

## Modules complete in this genome
* Methylcitrate cycle (M00982)
